Med7
Organism: Mus musculus (translated from human by orthology)
Identifier: Q9CZB6
Protein name: Mediator of RNA polymerase II transcription subunit 7

Regulation collected from pathway and interaction resources:
1. Esr2 (Estrogen receptor beta) induces transcription of Med7 [HTRI, HTRIdb, DoRothEA confidence D; PMID 20034404]
2. Foxp3 (Forkhead box protein P3) regulates transcription of Med7 [HTRIdb; PMID 20554955]
3. Binding partners, no direction known: Cdk19 [HINT, SPIKE; PMID 32707033, 33961781, 17145710]; Hgs [HINT, HPRD, IntAct, SPIKE; PMID 26871637, 16189514, 16713569]; Med1 [HINT, IntAct; PMID 24882805, 33961781]; Med10 [HINT, IntAct, SPIKE; PMID 14576168, 15175163, 24882805, 33707221, 33902107, 33958484, 33961781, 35271311, 36201575, 17145710]; Med14 [HINT, SPIKE; PMID 33707221, 33902107, 33958484, 33961781, 35271311, 36201575, 17145710]; Med21 [HINT, IntAct; PMID 24882805, 33707221, 33902107, 33958484, 33961781, 35271311, 36201575]; Med26 [HINT, IntAct, SPIKE; PMID 15175163, 21729782, 24882805, 33958484, 33961781, 36201575, 17145710]; Med29 [HINT, SPIKE; PMID 15175163, 33961781, 35271311, 17145710]; Med31 [HINT, IntAct, Lit-BM-17; PMID 33707221, 33902107, 33958484, 33961781, 35271311, 20211142, 26186194]; Med8 [HINT, HPRD; PMID 33961781, 35271311, 12584197]; Med9 [HINT, HPRD, SPIKE; PMID 14638676, 15175163, 33707221, 33902107, 33958484, 33961781, 35271311, 36201575, 17145710]